# Cellular respiration > oxidative phosphorylation > cytochrome c oxidase complex > accessory assembly components > metallochaperone component HCC/SCO1

Organism: Coffea canephora
Source: MapMan bin assignment (PLAZA 5.0)

Genes assigned to this bin (2):
- Cc07_g15340
- Cc10_g12170

Identifier: 2.4.5.2.9
Parent bin: Cellular respiration > oxidative phosphorylation > cytochrome c oxidase complex > accessory assembly components
